Glycoprotein hormones alpha chain (Cga, UniProt Q5M8P4)

Organism: Mus musculus

Function
Shared alpha chain of the active heterodimeric glycoprotein hormones thyrotropin/thyroid stimulating hormone/TSH, lutropin/luteinizing hormone/LH and follitropin/follicle stimulating hormone/FSH. These hormones bind specific receptors on target cells that in turn activate downstream signaling pathways.

Regulation
[Cyclic AMP-dependent transcription factor ATF-4:Phosphate] activates (+) Glycoprotein hormones alpha chain
[Phosphate:Early growth response protein 1:ELK1] activates (+) Glycoprotein hormones alpha chain
[Phosphate:Transcription factor AP-1] activates (+) Glycoprotein hormones alpha chain